Organism: Paenibacillus glacialis. Proteins placed by automatic annotation (unreviewed entries).

Sub-pathway: spermidine from putrescine
Step 1 of 1: spermidine synthase (EC 2.5.1.16). Genes: speE (PGLA_08515, A0A168LMG3)
  S-adenosyl 3-(methylsulfanyl)propylamine + putrescine = S-methyl-5'-thioadenosine + spermidine + H(+) [RHEA:12721]

Pathway: spermidine biosynthesis (amine and polyamine biosynthesis) in Paenibacillus glacialis.
